Pathway: Base excision repair - Salinicoccus sp. HZC-1
KEGG pathway sahz03410
Organism: Salinicoccus sp. HZC-1 (Prokaryotes > Bacteria > Bacilli > Salinicoccus)
Genes are placed on KEGG's reference pathway by orthology. The organism may not use every step.
Only part of this genome's gene assignments is listed here.
Class: Genetic Information Processing > Replication and repair

## Genes
* ligA (ACKRAT_10430): DNA ligase (NAD+) [K01972; EC 6.5.1.2]
* polA (ACKRAT_07905): DNA polymerase I [K02335; EC 2.7.7.7]
* mutY (ACKRAT_10045): A/G-specific adenine glycosylase [K03575; EC 3.2.2.31]
* recJ (ACKRAT_06005): single-stranded-DNA-specific exonuclease [K07462; EC 3.1.-.-]
* mutM (ACKRAT_07900): formamidopyrimidine-DNA glycosylase [K10563; EC 3.2.2.23, 4.2.99.18]
* nth (ACKRAT_07195): endonuclease III [K10773; EC 3.2.2.-, 4.2.99.18]
